Organism: Populus alba x Populus glandulosa

Ligands in cell-cell communication lists:
Pag.A10G001605.1.v3.1: listed by PlantPhoneDB; from orthologs
Pag.B10G001364.1.v3.1: listed by PlantPhoneDB; from orthologs
Pag.B10G001364.2.v3.1: listed by PlantPhoneDB; from orthologs

Receptor: Pag.A15G000090.1.v3.1